# DNA replication - Alteromonas australica H 17
KEGG pathway aal03030
Organism: Alteromonas australica H 17 (Prokaryotes > Bacteria > other Gammaproteobacteria > Alteromonas)
Derived from the reference map by orthology, which does not show that the pathway is active here.
Class: Genetic Information Processing > Replication and repair

A complex network of interacting proteins and enzymes is required for DNA replication. Generally, DNA replication follows a multistep enzymatic pathway. At the DNA replication fork, a DNA helicase (DnaB or MCM complex) precedes the DNA synthetic machinery and unwinds the duplex parental DNA in cooperation with the SSB or RPA. On the leading strand, replication occurs continuously in a 5 to 3 direction, whereas on the lagging strand, DNA replication occurs discontinuously by synthesis and joining of short Okazaki fragments. In prokaryotes, the leading strand replication apparatus consists of a DNA polymerase (pol III core), a sliding clamp (beta), and a clamp loader (gamma delta complex). The DNA primase (DnaG) is needed to form RNA primers. Normally, during replication of the lagging-strand DNA template, an RNA primer is removed either by an RNase H or by the 5 to 3 exonuclease activity of DNA pol I, and the DNA ligase joins the Okazaki fragments. In eukaryotes, three DNA polymerases (alpha, delta, and epsilon) have been identified. DNA primase forms a permanent complex with DNA polymerase alpha. PCNA and RFC function as a clamp and a clamp loader. FEN 1 and RNase H1 remove the RNA from the Okazaki fragments and DNA ligase I joins the DNA.

Genes:
- EP13_08420: DNA polymerase III subunit epsilon [K02342; EC 2.7.7.7]
- EP13_16405: hypothetical protein [K02342; EC 2.7.7.7]
- dnaE (EP13_04845): DNA polymerase III subunit alpha [K02337; EC 2.7.7.7]
- EP13_12355: hypothetical protein [K02343; EC 2.7.7.7]
- EP13_11090: DNA polymerase III subunit delta [K02341; EC 2.7.7.7]
- EP13_09160: DNA polymerase III subunit delta [K02340; EC 2.7.7.7]
- EP13_15320: DNA polymerase III subunit chi [K02339; EC 2.7.7.7]
- EP13_00010: DNA polymerase III subunit beta [K02338; EC 2.7.7.7]
- EP13_17585: DNA helicase [K02314; EC 5.6.2.3]
- dnaG (EP13_03425): DNA primase [K02316; EC 2.7.7.101]
- EP13_01140: single-stranded DNA-binding protein [K03111]
- EP13_08415: ribonuclease H [K03469; EC 3.1.26.4]
- rnhB (EP13_04840): ribonuclease HII [K03470; EC 3.1.26.4]
- EP13_00070: DNA polymerase I [K02335; EC 2.7.7.7]
- ligA (EP13_09355): NAD-dependent DNA ligase LigA [K01972; EC 6.5.1.2]
